A KEGG organism pathway
Organism: Pandoraea commovens (Prokaryotes > Bacteria > Betaproteobacteria > Pandoraea)
Genes are placed on KEGG's reference pathway by orthology. The organism may not use every step.

Reaction sequence 1 (genes listed for only part of it)
1. Toluene => Benzyl alcohol. Benzyl alcohol + 2 Oxidized ferredoxin + H2O <=> Toluene + Oxygen + 2 Reduced ferredoxin + 2 H+ (R02550, EC 1.14.13.-). Catalysed by toluene monooxygenase system protein A: NTU39_08980, NTU39_10785; toluene monooxygenase system protein B: NTU39_08985, NTU39_10790; toluene monooxygenase system protein D: NTU39_08995; toluene monooxygenase system protein E: NTU39_09000, NTU39_10795.
2. Benzyl alcohol => Benzaldehyde. Reaction R01763. No gene is listed for this step.
3. Benzaldehyde => Benzoate. Benzaldehyde + NAD+ + H2O <=> Benzoate + NADH + H+ (R01419, EC 1.2.1.28). Catalysed by benzaldehyde dehydrogenase (NAD): NTU39_01570.

Further reactions
  E-Phenylitaconyl-CoA => (2S)-[(R)-Hydroxy(phenyl)methyl]succinyl-CoA. E-Phenylitaconyl-CoA + H2O <=> (2S)-[(R)-Hydroxy(phenyl)methyl]succinyl-CoA (R05599, EC 4.2.1.180). Catalysed by (E)-benzylidenesuccinyl-CoA hydratase: NTU39_13845.
  Toluene => 3-Cresol. Toluene + Oxygen + NADPH + H+ <=> 3-Cresol + NADP+ + H2O (R03562, EC 1.14.13.-). Catalysed by toluene monooxygenase system protein A: NTU39_08980, NTU39_10785; toluene monooxygenase system protein B: NTU39_08985, NTU39_10790; toluene monooxygenase system protein D: NTU39_08995; toluene monooxygenase system protein E: NTU39_09000, NTU39_10795.
  3-Hydroxybenzaldehyde => 3-Hydroxybenzoate. 3-Hydroxybenzaldehyde + NAD+ + H2O <=> 3-Hydroxybenzoate + NADH + H+ (R07667, EC 1.2.1.28). Catalysed by benzaldehyde dehydrogenase (NAD): NTU39_01570.
  Toluene => 4-Cresol. Toluene + NADH + H+ + Oxygen <=> 4-Cresol + NAD+ + H2O (R05666, EC 1.14.13.236). Catalysed by toluene monooxygenase system protein A: NTU39_08980, NTU39_10785; toluene monooxygenase system protein B: NTU39_08985, NTU39_10790; toluene monooxygenase system protein D: NTU39_08995; toluene monooxygenase system protein E: NTU39_09000, NTU39_10795.
  4-Hydroxybenzaldehyde => 4-Hydroxybenzoate. 4-Hydroxybenzaldehyde + NAD+ + H2O <=> 4-Hydroxybenzoate + NADH + H+ (R01293, EC 1.2.1.28). Catalysed by benzaldehyde dehydrogenase (NAD): NTU39_01570.
  3-Chloro-2-methyldienelactone => 3-Chloro-2-methylmaleylacetate. 3-Chloro-2-methyldienelactone + H2O <=> 3-Chloro-2-methylmaleylacetate (R09220, EC 3.1.1.45). Catalysed by carboxymethylenebutenolidase: NTU39_17590, NTU39_25175, NTU39_25885.
  2-Chloro-5-methyl-cis-dienelactone => 2-Chloro-5-methylmaleylacetate. 2-Chloro-5-methyl-cis-dienelactone + H2O <=> 2-Chloro-5-methylmaleylacetate (R09222, EC 3.1.1.45). Catalysed by carboxymethylenebutenolidase: NTU39_17590, NTU39_25175, NTU39_25885.

The pathway described above: Toluene degradation - Pandoraea commovens
KEGG pathway pcom00623
Class: Metabolism > Xenobiotics biodegradation and metabolism
